Pathway: Dioxin degradation - Pelagerythrobacter marinus
KEGG pathway pmas00621
Organism: Pelagerythrobacter marinus (Prokaryotes > Bacteria > Alphaproteobacteria > Pelagerythrobacter)
Genes are placed on KEGG's reference pathway by orthology. The organism may not use every step.
Only part of this genome's gene assignments is listed here.
Class: Metabolism > Xenobiotics biodegradation and metabolism

Reactions:
- 2-Hydroxy-2,4-pentadienoate => 4-Hydroxy-2-oxopentanoate. 2-Hydroxy-2,4-pentadienoate + H2O <=> 4-Hydroxy-2-oxopentanoate (R02601, EC 4.2.1.80). Catalysed by 2-keto-4-pentenoate hydratase: NCF86_14110; 2-oxopent-4-enoate/cis-2-oxohex-4-enoate hydratase: NCF86_10595.
- 4-Hydroxy-2-oxopentanoate => Pyruvate + Acetaldehyde. Acetaldehyde + Pyruvate <=> 4-Hydroxy-2-oxopentanoate (R00750, EC 4.1.3.39). Catalysed by 4-hydroxy-2-oxovalerate/4-hydroxy-2-oxohexanoate aldolase: dmpG (NCF86_10605).
- Acetaldehyde => Acetyl-CoA. Acetaldehyde + CoA + NAD+ <=> Acetyl-CoA + NADH + H+ (R00228, EC 1.2.1.10). Catalysed by acetaldehyde/propanal dehydrogenase: NCF86_10600.
